Dimethylallyl diphosphate biosynthesis in Thermomonospora curvata DSM 43183

Class: Isoprenoid biosynthesis. Proteins placed by automatic annotation (unreviewed entries).

Sub-pathway: dimethylallyl diphosphate from (2E)-4-hydroxy-3-methylbutenyl diphosphate
Step 1 of 1: 4-hydroxy-3-methylbut-2-enyl diphosphate reductase (EC 1.17.7.4). Genes: ispH (Tcur_1091, D1A8I1)
  isopentenyl diphosphate + 2 oxidized [2Fe-2S]-[ferredoxin] + H2O = (2E)-4-hydroxy-3-methylbut-2-enyl diphosphate + 2 reduced [2Fe-2S]-[ferredoxin] + 2 H(+) [RHEA:24488]
  dimethylallyl diphosphate + 2 oxidized [2Fe-2S]-[ferredoxin] + H2O = (2E)-4-hydroxy-3-methylbut-2-enyl diphosphate + 2 reduced [2Fe-2S]-[ferredoxin] + 2 H(+) [RHEA:24825]

Sub-pathway: dimethylallyl diphosphate from isopentenyl diphosphate
Step 1 of 1: isopentenyl-diphosphate Delta-isomerase (EC 5.3.3.2). Genes: idi (Tcur_1754, D1AC62)
  isopentenyl diphosphate = dimethylallyl diphosphate [RHEA:23284]
